Phospholipid metabolism in Deinococcus gobiensis I-0

Class: Lipid metabolism. Proteins placed by automatic annotation (unreviewed entries).

Member: acyl phosphate:glycerol-3-phosphate acyltransferase (EC 2.3.1.275). Genes: plsY (DGo_CA2448, H8GRY4)
  an acyl phosphate + sn-glycerol 3-phosphate = a 1-acyl-sn-glycero-3-phosphate + phosphate [RHEA:34075]
Member: phosphate acyltransferase (EC 2.3.1.274). Genes: plsX (DGo_CA0864, H8GYD8)
  a fatty acyl-[ACP] + phosphate = an acyl phosphate + holo-[ACP] [RHEA:42292]
